Lelliottia_amnigena_S20_bc20__testmultiplegenomes_RAST_fbamodel_SEED_model (TheMEMOLab/SalmonMicrobialGenomeAtlas_SMGA): Reactions with no subsystem (part 3 of 5)
Organism: Lelliottia amnigena
363 reactions and 572 genes.

- H2O + 1-Acyl-sn-glycero-3-phosphoglycerol hexadec-9-enoyl <-> H+ + Glycerophosphoglycerol + hexadecenoate in the cytosol_0. Lysophospholipase L1 (2-acylglycerophosphoglycerol, n-C16:1) (periplasm) (EC 3.1.1.5), encoded by Lelliottia_amnigena_S20_bc20__testmultiplegenomes.RAST.CDS.3992 or Lelliottia_amnigena_S20_bc20__testmultiplegenomes.RAST.CDS.3993.
- H2O + Glycerophosphoglycerol -> H+ + Glycerol-3-phosphate + Glycerol in the cytosol_0. Glycerophosphodiester phosphodiesterase (Glycerophosphoglycerol) (EC 3.1.4.46), encoded by Lelliottia_amnigena_S20_bc20__testmultiplegenomes.RAST.CDS.3747.
- H2O + 2-Acyl-sn-glycero-3-phosphoglycerol dodecanoyl <-> H+ + ddca + Glycerophosphoglycerol in the cytosol_0. Lysophospholipase L2 (2-acylglycerophosphoglycerol, n-C12:0) (EC 3.1.1.5), encoded by Lelliottia_amnigena_S20_bc20__testmultiplegenomes.RAST.CDS.3992 or Lelliottia_amnigena_S20_bc20__testmultiplegenomes.RAST.CDS.3993.
- H2O + 1-Acyl-sn-glycero-3-phosphoethanolamine dodecanoyl <-> H+ + Glycerophosphoethanolamine + ddca in the cytosol_0. Lysophospholipase L1 (2-acylglycerophosphoethanolamine, n-C12:0) (periplasm) (EC 3.1.1.5), encoded by Lelliottia_amnigena_S20_bc20__testmultiplegenomes.RAST.CDS.3993 or Lelliottia_amnigena_S20_bc20__testmultiplegenomes.RAST.CDS.3992.
- H2O + 2-Acyl-sn-glycero-3-phosphoethanolamine octadec-11-enoyl <-> H+ + Glycerophosphoethanolamine + octadecenoate in the cytosol_0. Lysophospholipase L2 (2-acylglycerophosphoethanolamine, n-C18:1) (EC 3.1.1.5), encoded by Lelliottia_amnigena_S20_bc20__testmultiplegenomes.RAST.CDS.3992 or Lelliottia_amnigena_S20_bc20__testmultiplegenomes.RAST.CDS.3993.
- H2O + 2-Acyl-sn-glycero-3-phosphoethanolamine (n-C18:0) <-> H+ + Glycerophosphoethanolamine + ocdca in the cytosol_0. Lysophospholipase L2 (2-acylglycerophosphoethanolamine, n-C18:0) (EC 3.1.1.5), encoded by Lelliottia_amnigena_S20_bc20__testmultiplegenomes.RAST.CDS.3992 or Lelliottia_amnigena_S20_bc20__testmultiplegenomes.RAST.CDS.3993.
- H2O + 1-Acyl-sn-glycero-3-phosphoethanolamine tetradecanoyl <-> H+ + Glycerophosphoethanolamine + Myristic acid in the cytosol_0. Lysophospholipase L1 (2-acylglycerophosphoethanolamine, n-C14:0) (periplasm) (EC 3.1.1.5), encoded by Lelliottia_amnigena_S20_bc20__testmultiplegenomes.RAST.CDS.3993 or Lelliottia_amnigena_S20_bc20__testmultiplegenomes.RAST.CDS.3992.
- H2O + 1-Acyl-sn-glycero-3-phosphoethanolamine hexadecanoyl <-> H+ + Palmitate + Glycerophosphoethanolamine in the cytosol_0. Lysophospholipase L1 (2-acylglycerophosphoethanolamine, n-C16:0) (periplasm) (EC 3.1.1.5), encoded by Lelliottia_amnigena_S20_bc20__testmultiplegenomes.RAST.CDS.3993 or Lelliottia_amnigena_S20_bc20__testmultiplegenomes.RAST.CDS.3992.
- H2O + 1-Acyl-sn-glycero-3-phosphoglycerol hexadecanoyl <-> H+ + Palmitate + Glycerophosphoglycerol in the cytosol_0. Lysophospholipase L1 (2-acylglycerophosphoglycerol, n-C16:0) (periplasm) (EC 3.1.1.5), encoded by Lelliottia_amnigena_S20_bc20__testmultiplegenomes.RAST.CDS.3993 or Lelliottia_amnigena_S20_bc20__testmultiplegenomes.RAST.CDS.3992.
- H2O + 1-Acyl-sn-glycero-3-phosphoglycerol octadecanoyl <-> H+ + ocdca + Glycerophosphoglycerol in the cytosol_0. Lysophospholipase L1 (2-acylglycerophosphoglycerol, n-C18:0) (periplasm) (EC 3.1.1.5), encoded by Lelliottia_amnigena_S20_bc20__testmultiplegenomes.RAST.CDS.3993 or Lelliottia_amnigena_S20_bc20__testmultiplegenomes.RAST.CDS.3992.
- ATP + ocdca + 2-Acyl-sn-glycero-3-phosphoethanolamine (n-C18:0) -> PPi + AMP + H+ + phosphatidylethanolamine dioctadecanoyl in the cytosol_0. 2-acyl-glycerophospho-ethanolamine acyltransferase (n-C18:0) (EC 2.3.1.40), encoded by (Lelliottia_amnigena_S20_bc20__testmultiplegenomes.RAST.CDS.2760 or Lelliottia_amnigena_S20_bc20__testmultiplegenomes.RAST.CDS.2758 or Lelliottia_amnigena_S20_bc20__testmultiplegenomes.RAST.CDS.2759) or (Lelliottia_amnigena_S20_bc20__testmultiplegenomes.RAST.CDS.2759 or Lelliottia_amnigena_S20_bc20__testmultiplegenomes.RAST.CDS.2760 or Lelliottia_amnigena_S20_bc20__testmultiplegenomes.RAST.CDS.2758).
- ATP + ocdca + 2-Acyl-sn-glycero-3-phosphoglycerol octadecanoyl -> PPi + AMP + H+ + Phosphatidylglycerol dioctadecanoyl in the cytosol_0. 2-acyl-glycerophospho-glycerol acyltransferase (n-C18:0) (EC 2.3.1.40), encoded by (Lelliottia_amnigena_S20_bc20__testmultiplegenomes.RAST.CDS.2758 or Lelliottia_amnigena_S20_bc20__testmultiplegenomes.RAST.CDS.2760 or Lelliottia_amnigena_S20_bc20__testmultiplegenomes.RAST.CDS.2759) or (Lelliottia_amnigena_S20_bc20__testmultiplegenomes.RAST.CDS.2760 or Lelliottia_amnigena_S20_bc20__testmultiplegenomes.RAST.CDS.2758 or Lelliottia_amnigena_S20_bc20__testmultiplegenomes.RAST.CDS.2759).
- H2O + 1,2-dioctadecanoyl-sn-glycerol 3-phosphate <-> H+ + ocdca + 2-octadecanoyl-sn-glycerol 3-phosphate in the cytosol_0. Phospholipase A1 (phosphatidate, n-C18:0) (periplasm) (EC 3.1.1.32), encoded by Lelliottia_amnigena_S20_bc20__testmultiplegenomes.RAST.CDS.4003 or Lelliottia_amnigena_S20_bc20__testmultiplegenomes.RAST.CDS.4004.
- H2O + 2-Acyl-sn-glycero-3-phosphoglycerol octadecanoyl <-> H+ + ocdca + Glycerophosphoglycerol in the cytosol_0. Lysophospholipase L2 (2-acylglycerophosphoglycerol, n-C18:0) (EC 3.1.1.5), encoded by Lelliottia_amnigena_S20_bc20__testmultiplegenomes.RAST.CDS.3993 or Lelliottia_amnigena_S20_bc20__testmultiplegenomes.RAST.CDS.3992.
- H2O + 1-Acyl-sn-glycero-3-phosphoglycerol tetradec-7-enoyl <-> H+ + Glycerophosphoglycerol + tetradecenoate in the cytosol_0. Lysophospholipase L1 (2-acylglycerophosphoglycerol, n-C14:1) (periplasm) (EC 3.1.1.5), encoded by Lelliottia_amnigena_S20_bc20__testmultiplegenomes.RAST.CDS.3992 or Lelliottia_amnigena_S20_bc20__testmultiplegenomes.RAST.CDS.3993.
- H2O + 2-Acyl-sn-glycero-3-phosphoglycerol tetradecanoyl <-> H+ + Glycerophosphoglycerol + Myristic acid in the cytosol_0. Lysophospholipase L2 (2-acylglycerophosphoglycerol, n-C14:0) (EC 3.1.1.5), encoded by Lelliottia_amnigena_S20_bc20__testmultiplegenomes.RAST.CDS.3992 or Lelliottia_amnigena_S20_bc20__testmultiplegenomes.RAST.CDS.3993.
- H2O + 2-Acyl-sn-glycero-3-phosphoglycerol octadec-11-enoyl <-> H+ + Glycerophosphoglycerol + octadecenoate in the cytosol_0. Lysophospholipase L2 (2-acylglycerophosphoglycerol, n-C18:1) (EC 3.1.1.5), encoded by Lelliottia_amnigena_S20_bc20__testmultiplegenomes.RAST.CDS.3992 or Lelliottia_amnigena_S20_bc20__testmultiplegenomes.RAST.CDS.3993.
- H2O + 1-Acyl-sn-glycero-3-phosphoglycerol dodecanoyl <-> H+ + ddca + Glycerophosphoglycerol in the cytosol_0. Lysophospholipase L1 (2-acylglycerophosphoglycerol, n-C12:0) (periplasm) (EC 3.1.1.5), encoded by Lelliottia_amnigena_S20_bc20__testmultiplegenomes.RAST.CDS.3992 or Lelliottia_amnigena_S20_bc20__testmultiplegenomes.RAST.CDS.3993.
- H2O + 1-Acyl-sn-glycero-3-phosphoglycerol tetradecanoyl <-> H+ + Glycerophosphoglycerol + Myristic acid in the cytosol_0. Lysophospholipase L1 (2-acylglycerophosphoglycerol, n-C14:0) (periplasm) (EC 3.1.1.5), encoded by Lelliottia_amnigena_S20_bc20__testmultiplegenomes.RAST.CDS.3993 or Lelliottia_amnigena_S20_bc20__testmultiplegenomes.RAST.CDS.3992.
- H2O + 1-Acyl-sn-glycero-3-phosphoglycerol octadec-11-enoyl <-> H+ + Glycerophosphoglycerol + octadecenoate in the cytosol_0. Lysophospholipase L1 (2-acylglycerophosphoglycerol, n-C18:1) (periplasm) (EC 3.1.1.5), encoded by Lelliottia_amnigena_S20_bc20__testmultiplegenomes.RAST.CDS.3993 or Lelliottia_amnigena_S20_bc20__testmultiplegenomes.RAST.CDS.3992.
- H2O + 2-Acyl-sn-glycero-3-phosphoglycerol hexadec-9-enoyl <-> H+ + Glycerophosphoglycerol + hexadecenoate in the cytosol_0. Lysophospholipase L2 (2-acylglycerophosphoglycerol, n-C16:1) (EC 3.1.1.5), encoded by Lelliottia_amnigena_S20_bc20__testmultiplegenomes.RAST.CDS.3993 or Lelliottia_amnigena_S20_bc20__testmultiplegenomes.RAST.CDS.3992.
- ATP + hexadecenoate + 2-Acyl-sn-glycero-3-phosphoglycerol hexadec-9-enoyl -> PPi + AMP + H+ + Phosphatidylglycerol dihexadec-9-enoyl in the cytosol_0. 2-acyl-glycerophospho-glycerol acyltransferase (n-C16:1) (EC 2.3.1.40), encoded by (Lelliottia_amnigena_S20_bc20__testmultiplegenomes.RAST.CDS.2758 or Lelliottia_amnigena_S20_bc20__testmultiplegenomes.RAST.CDS.2760 or Lelliottia_amnigena_S20_bc20__testmultiplegenomes.RAST.CDS.2759) or (Lelliottia_amnigena_S20_bc20__testmultiplegenomes.RAST.CDS.2759 or Lelliottia_amnigena_S20_bc20__testmultiplegenomes.RAST.CDS.2760 or Lelliottia_amnigena_S20_bc20__testmultiplegenomes.RAST.CDS.2758).
- ATP + CoA + hexadecenoate -> PPi + AMP + Hexadecenoyl-CoA in the cytosol_0. fatty-acid--CoA ligase (hexadecenoate), peroxisomal, encoded by Lelliottia_amnigena_S20_bc20__testmultiplegenomes.RAST.CDS.2089 or Lelliottia_amnigena_S20_bc20__testmultiplegenomes.RAST.CDS.2091 or Lelliottia_amnigena_S20_bc20__testmultiplegenomes.RAST.CDS.2092 or Lelliottia_amnigena_S20_bc20__testmultiplegenomes.RAST.CDS.2093 or Lelliottia_amnigena_S20_bc20__testmultiplegenomes.RAST.CDS.6694 or Lelliottia_amnigena_S20_bc20__testmultiplegenomes.RAST.CDS.2090.
- H2O + 2-Acyl-sn-glycero-3-phosphoethanolamine hexadec-9-enoyl <-> H+ + Glycerophosphoethanolamine + hexadecenoate in the cytosol_0. Lysophospholipase L2 (2-acylglycerophosphoethanolamine, n-C16:1) (EC 3.1.1.5), encoded by Lelliottia_amnigena_S20_bc20__testmultiplegenomes.RAST.CDS.3992 or Lelliottia_amnigena_S20_bc20__testmultiplegenomes.RAST.CDS.3993.
- H2O + 1-Acyl-sn-glycero-3-phosphoethanolamine tetradec-7-enoyl <-> H+ + Glycerophosphoethanolamine + tetradecenoate in the cytosol_0. Lysophospholipase L1 (2-acylglycerophosphoethanolamine, n-C14:1) (periplasm) (EC 3.1.1.5), encoded by Lelliottia_amnigena_S20_bc20__testmultiplegenomes.RAST.CDS.3993 or Lelliottia_amnigena_S20_bc20__testmultiplegenomes.RAST.CDS.3992.
- ATP + tetradecenoate + 2-Acyl-sn-glycero-3-phosphoethanolamine tetradec-7-enoyl -> PPi + AMP + H+ + phosphatidylethanolamine ditetradec-7-enoyl in the cytosol_0. 2-acyl-glycerophospho-ethanolamine acyltransferase (n-C14:1) (EC 2.3.1.40), encoded by (Lelliottia_amnigena_S20_bc20__testmultiplegenomes.RAST.CDS.2759 or Lelliottia_amnigena_S20_bc20__testmultiplegenomes.RAST.CDS.2760 or Lelliottia_amnigena_S20_bc20__testmultiplegenomes.RAST.CDS.2758) or (Lelliottia_amnigena_S20_bc20__testmultiplegenomes.RAST.CDS.2759 or Lelliottia_amnigena_S20_bc20__testmultiplegenomes.RAST.CDS.2760 or Lelliottia_amnigena_S20_bc20__testmultiplegenomes.RAST.CDS.2758).
- ATP + octadecenoate + 2-Acyl-sn-glycero-3-phosphoglycerol octadec-11-enoyl -> PPi + AMP + H+ + Phosphatidylglycerol dioctadec-11-enoyl in the cytosol_0. 2-acyl-glycerophospho-glycerol acyltransferase (n-C18:1) (EC 2.3.1.40), encoded by (Lelliottia_amnigena_S20_bc20__testmultiplegenomes.RAST.CDS.2758 or Lelliottia_amnigena_S20_bc20__testmultiplegenomes.RAST.CDS.2760 or Lelliottia_amnigena_S20_bc20__testmultiplegenomes.RAST.CDS.2759) or (Lelliottia_amnigena_S20_bc20__testmultiplegenomes.RAST.CDS.2759 or Lelliottia_amnigena_S20_bc20__testmultiplegenomes.RAST.CDS.2758 or Lelliottia_amnigena_S20_bc20__testmultiplegenomes.RAST.CDS.2760).
- ATP + octadecenoate + 2-Acyl-sn-glycero-3-phosphoethanolamine octadec-11-enoyl -> PPi + AMP + H+ + phosphatidylethanolamine dioctadec-11-enoyl in the cytosol_0. 2-acyl-glycerophospho-ethanolamine acyltransferase (n-C18:1) (EC 2.3.1.40), encoded by (Lelliottia_amnigena_S20_bc20__testmultiplegenomes.RAST.CDS.2759 or Lelliottia_amnigena_S20_bc20__testmultiplegenomes.RAST.CDS.2758 or Lelliottia_amnigena_S20_bc20__testmultiplegenomes.RAST.CDS.2760) or (Lelliottia_amnigena_S20_bc20__testmultiplegenomes.RAST.CDS.2760 or Lelliottia_amnigena_S20_bc20__testmultiplegenomes.RAST.CDS.2758 or Lelliottia_amnigena_S20_bc20__testmultiplegenomes.RAST.CDS.2759).
- ATP + CoA + octadecenoate -> PPi + AMP + Octadecenoyl-CoA in the cytosol_0. fatty-acid--CoA ligase (octadecenoate), encoded by Lelliottia_amnigena_S20_bc20__testmultiplegenomes.RAST.CDS.2089 or Lelliottia_amnigena_S20_bc20__testmultiplegenomes.RAST.CDS.2092 or Lelliottia_amnigena_S20_bc20__testmultiplegenomes.RAST.CDS.2091 or Lelliottia_amnigena_S20_bc20__testmultiplegenomes.RAST.CDS.6694 or Lelliottia_amnigena_S20_bc20__testmultiplegenomes.RAST.CDS.2093 or Lelliottia_amnigena_S20_bc20__testmultiplegenomes.RAST.CDS.2090.
- -> DNA replication in the cytosol_0. DNA replication, encoded by (Lelliottia_amnigena_S20_bc20__testmultiplegenomes.RAST.CDS.444 or Lelliottia_amnigena_S20_bc20__testmultiplegenomes.RAST.CDS.443) or (Lelliottia_amnigena_S20_bc20__testmultiplegenomes.RAST.CDS.4812 and (Lelliottia_amnigena_S20_bc20__testmultiplegenomes.RAST.CDS.101 or Lelliottia_amnigena_S20_bc20__testmultiplegenomes.RAST.CDS.100) and (Lelliottia_amnigena_S20_bc20__testmultiplegenomes.RAST.CDS.4281 or Lelliottia_amnigena_S20_bc20__testmultiplegenomes.RAST.CDS.4282) and (Lelliottia_amnigena_S20_bc20__testmultiplegenomes.RAST.CDS.4286 or Lelliottia_amnigena_S20_bc20__testmultiplegenomes.RAST.CDS.4287 or Lelliottia_amnigena_S20_bc20__testmultiplegenomes.RAST.CDS.4288) and (Lelliottia_amnigena_S20_bc20__testmultiplegenomes.RAST.CDS.673 or Lelliottia_amnigena_S20_bc20__testmultiplegenomes.RAST.CDS.674 or Lelliottia_amnigena_S20_bc20__testmultiplegenomes.RAST.CDS.675) and Lelliottia_amnigena_S20_bc20__testmultiplegenomes.RAST.CDS.7253 and (Lelliottia_amnigena_S20_bc20__testmultiplegenomes.RAST.CDS.4112 or Lelliottia_amnigena_S20_bc20__testmultiplegenomes.RAST.CDS.4111) and (Lelliottia_amnigena_S20_bc20__testmultiplegenomes.RAST.CDS.8139 or Lelliottia_amnigena_S20_bc20__testmultiplegenomes.RAST.CDS.8138) and (Lelliottia_amnigena_S20_bc20__testmultiplegenomes.RAST.CDS.1235 or Lelliottia_amnigena_S20_bc20__testmultiplegenomes.RAST.CDS.1237 or Lelliottia_amnigena_S20_bc20__testmultiplegenomes.RAST.CDS.1236 or Lelliottia_amnigena_S20_bc20__testmultiplegenomes.RAST.CDS.1234 or Lelliottia_amnigena_S20_bc20__testmultiplegenomes.RAST.CDS.1238) and (Lelliottia_amnigena_S20_bc20__testmultiplegenomes.RAST.CDS.496 or Lelliottia_amnigena_S20_bc20__testmultiplegenomes.RAST.CDS.495 or Lelliottia_amnigena_S20_bc20__testmultiplegenomes.RAST.CDS.489 or Lelliottia_amnigena_S20_bc20__testmultiplegenomes.RAST.CDS.488 or Lelliottia_amnigena_S20_bc20__testmultiplegenomes.RAST.CDS.499 or Lelliottia_amnigena_S20_bc20__testmultiplegenomes.RAST.CDS.493 or Lelliottia_amnigena_S20_bc20__testmultiplegenomes.RAST.CDS.500 or Lelliottia_amnigena_S20_bc20__testmultiplegenomes.RAST.CDS.498 or Lelliottia_amnigena_S20_bc20__testmultiplegenomes.RAST.CDS.490 or Lelliottia_amnigena_S20_bc20__testmultiplegenomes.RAST.CDS.491 or Lelliottia_amnigena_S20_bc20__testmultiplegenomes.RAST.CDS.497 or Lelliottia_amnigena_S20_bc20__testmultiplegenomes.RAST.CDS.494 or Lelliottia_amnigena_S20_bc20__testmultiplegenomes.RAST.CDS.487 or Lelliottia_amnigena_S20_bc20__testmultiplegenomes.RAST.CDS.492) and Lelliottia_amnigena_S20_bc20__testmultiplegenomes.RAST.CDS.4280) or (Lelliottia_amnigena_S20_bc20__testmultiplegenomes.RAST.CDS.1700 or Lelliottia_amnigena_S20_bc20__testmultiplegenomes.RAST.CDS.1999) or (Lelliottia_amnigena_S20_bc20__testmultiplegenomes.RAST.CDS.5235 or Lelliottia_amnigena_S20_bc20__testmultiplegenomes.RAST.CDS.5234 or Lelliottia_amnigena_S20_bc20__testmultiplegenomes.RAST.CDS.5232 or Lelliottia_amnigena_S20_bc20__testmultiplegenomes.RAST.CDS.5233 or Lelliottia_amnigena_S20_bc20__testmultiplegenomes.RAST.CDS.5236 or Lelliottia_amnigena_S20_bc20__testmultiplegenomes.RAST.CDS.5238 or Lelliottia_amnigena_S20_bc20__testmultiplegenomes.RAST.CDS.5237) or Lelliottia_amnigena_S20_bc20__testmultiplegenomes.RAST.CDS.5398 or Lelliottia_amnigena_S20_bc20__testmultiplegenomes.RAST.CDS.3351 or (Lelliottia_amnigena_S20_bc20__testmultiplegenomes.RAST.CDS.3146 or Lelliottia_amnigena_S20_bc20__testmultiplegenomes.RAST.CDS.3147 or Lelliottia_amnigena_S20_bc20__testmultiplegenomes.RAST.CDS.3148 or Lelliottia_amnigena_S20_bc20__testmultiplegenomes.RAST.CDS.3149).
- H2O + ATP + GTP + Sulfate -> Phosphate + PPi + GDP + H+ + APS in the cytosol_0. Sulfate adenyltransferase, encoded by Lelliottia_amnigena_S20_bc20__testmultiplegenomes.RAST.CDS.2639 and (Lelliottia_amnigena_S20_bc20__testmultiplegenomes.RAST.CDS.2640 or Lelliottia_amnigena_S20_bc20__testmultiplegenomes.RAST.CDS.2641).
- NADP + L-Allothreonine <-> NADPH + H+ + L-2-Amino-acetoacetate in the cytosol_0. L-allo-threonine dehydrogenase, encoded by Lelliottia_amnigena_S20_bc20__testmultiplegenomes.RAST.CDS.6387 or Lelliottia_amnigena_S20_bc20__testmultiplegenomes.RAST.CDS.6388 or Lelliottia_amnigena_S20_bc20__testmultiplegenomes.RAST.CDS.6386.
- Succinylbenzoyl-CoA -> CoA + 1-4-Dihydroxy-2-naphthoate in the cytosol_0. O-Succinylbenzoyl-CoA 1,4-dihydroxy-2-naphthoate-lyase (EC 4.1.3.36), encoded by Lelliottia_amnigena_S20_bc20__testmultiplegenomes.RAST.CDS.1208.
- 12-methyl-3-hydroxy-tetra-decanoyl-ACP <-> H2O + 12-methyl-trans-tetra-dec-2-enoyl-ACP in the cytosol_0. 12-methyl-3-hydroxy-tetra-decanoyl-ACP hydro-lyase (EC 4.2.1.0), encoded by Lelliottia_amnigena_S20_bc20__testmultiplegenomes.RAST.CDS.7544.
- NADH + H+ + 12-methyl-trans-tetra-dec-2-enoyl-ACP -> NAD + 12-methyl-tetra-decanoyl-ACP in the cytosol_0. 12-methyl-trans-tetra-dec-2-enoyl-ACP:NAD+ oxidoreductase (A-specific) (EC 1.3.1.0), encoded by Lelliottia_amnigena_S20_bc20__testmultiplegenomes.RAST.CDS.708.
- H2O + LACT <-> D-Glucose + Galactose in the cytosol_0. Lactose galactohydrolase (EC 3.2.1.108, 3.2.1.23), encoded by Lelliottia_amnigena_S20_bc20__testmultiplegenomes.RAST.CDS.143 or Lelliottia_amnigena_S20_bc20__testmultiplegenomes.RAST.CDS.142 or Lelliottia_amnigena_S20_bc20__testmultiplegenomes.RAST.CDS.144 or Lelliottia_amnigena_S20_bc20__testmultiplegenomes.RAST.CDS.141.
- H2O + Maltopentaose <-> D-Glucose + Maltotetraose in the cytosol_0. Maltodextrin glucosidase (maltopentaose), encoded by Lelliottia_amnigena_S20_bc20__testmultiplegenomes.RAST.CDS.295 or Lelliottia_amnigena_S20_bc20__testmultiplegenomes.RAST.CDS.296.
- H2O + Maltohexaose <-> D-Glucose + Maltopentaose in the cytosol_0. Maltodextrin glucosidase (maltohexaose), encoded by Lelliottia_amnigena_S20_bc20__testmultiplegenomes.RAST.CDS.295 or Lelliottia_amnigena_S20_bc20__testmultiplegenomes.RAST.CDS.296.
- D-Glucose <-> D-Fructose in the cytosol_0. D glucose aldose ketose isomerase (EC 5.3.1.5), encoded by Lelliottia_amnigena_S20_bc20__testmultiplegenomes.RAST.CDS.4610 or Lelliottia_amnigena_S20_bc20__testmultiplegenomes.RAST.CDS.4608 or Lelliottia_amnigena_S20_bc20__testmultiplegenomes.RAST.CDS.4609.
- ATP + D-Fructose -> ADP + H+ + D-fructose-6-phosphate in the cytosol_0. ATP:D-fructose 6-phosphotransferase (EC 2.7.1.1, 2.7.1.4), encoded by Lelliottia_amnigena_S20_bc20__testmultiplegenomes.RAST.CDS.6119 or Lelliottia_amnigena_S20_bc20__testmultiplegenomes.RAST.CDS.6118 or Lelliottia_amnigena_S20_bc20__testmultiplegenomes.RAST.CDS.5987 or Lelliottia_amnigena_S20_bc20__testmultiplegenomes.RAST.CDS.5989 or Lelliottia_amnigena_S20_bc20__testmultiplegenomes.RAST.CDS.5990.
- D-glucose-6-phosphate <-> D-fructose-6-phosphate in the cytosol_0. D glucose 6 phosphate aldose ketose isomerase (EC 5.3.1.9), encoded by Lelliottia_amnigena_S20_bc20__testmultiplegenomes.RAST.CDS.4753.
- NAD + D-mannitol-1-phosphate <-> NADH + H+ + D-fructose-6-phosphate in the cytosol_0. D-Mannitol-1-phosphate:NAD+ 5-oxidoreductase (EC 1.1.1.17), encoded by Lelliottia_amnigena_S20_bc20__testmultiplegenomes.RAST.CDS.4564.
- D-mannose-6-phosphate <-> D-fructose-6-phosphate in the cytosol_0. D mannose 6 phosphate aldose ketose isomerase (EC 5.3.1.8), encoded by Lelliottia_amnigena_S20_bc20__testmultiplegenomes.RAST.CDS.6729 or Lelliottia_amnigena_S20_bc20__testmultiplegenomes.RAST.CDS.6728 or Lelliottia_amnigena_S20_bc20__testmultiplegenomes.RAST.CDS.6727.
- Maltose + Maltohexaose <-> D-Glucose + Maltoheptaose in the cytosol_0. Amylomaltase (maltohexaose) (EC 2.4.1.25), encoded by Lelliottia_amnigena_S20_bc20__testmultiplegenomes.RAST.CDS.3692.
- Phosphate + Maltoheptaose <-> Glucose-1-phosphate + Maltohexaose in the cytosol_0. Maltodextrin phosphorylase (maltoheptaose), encoded by Lelliottia_amnigena_S20_bc20__testmultiplegenomes.RAST.CDS.3693 or Lelliottia_amnigena_S20_bc20__testmultiplegenomes.RAST.CDS.3694.
- Phosphate + Maltopentaose <-> Glucose-1-phosphate + Maltotetraose in the cytosol_0. Maltodextrin phosphorylase (maltopentaose), encoded by Lelliottia_amnigena_S20_bc20__testmultiplegenomes.RAST.CDS.3707 or (Lelliottia_amnigena_S20_bc20__testmultiplegenomes.RAST.CDS.3694 or Lelliottia_amnigena_S20_bc20__testmultiplegenomes.RAST.CDS.3693).
- Phosphate + Maltohexaose <-> Glucose-1-phosphate + Maltopentaose in the cytosol_0. Maltodextrin phosphorylase (maltohexaose), encoded by Lelliottia_amnigena_S20_bc20__testmultiplegenomes.RAST.CDS.3707 or (Lelliottia_amnigena_S20_bc20__testmultiplegenomes.RAST.CDS.3693 or Lelliottia_amnigena_S20_bc20__testmultiplegenomes.RAST.CDS.3694).
- H2O + Bis(5'-adenosyl) pentaphosphate <-> ATP + ADP in the cytosol_0. P1 P5 bis5 adenosylpentaphosphate nucleotidohydrolase ATP forming (EC 3.6.1.61), encoded by Lelliottia_amnigena_S20_bc20__testmultiplegenomes.RAST.CDS.5268 or Lelliottia_amnigena_S20_bc20__testmultiplegenomes.RAST.CDS.5267.
- 8-methyl-3-hydroxy-decanoyl-ACP <-> H2O + 8-methyl-trans-dec-2-enoyl-ACP in the cytosol_0. 8-methyl-3-hydroxy-decanoyl-ACP hydro-lyase (EC 4.2.1.0), encoded by Lelliottia_amnigena_S20_bc20__testmultiplegenomes.RAST.CDS.7544.
- NADH + H+ + 8-methyl-trans-dec-2-enoyl-ACP -> NAD + 8-methyl-decanoyl-ACP in the cytosol_0. 8-methyl-trans-dec-2-enoyl-ACP:NAD+ oxidoreductase (A-specific) (EC 1.3.1.0), encoded by Lelliottia_amnigena_S20_bc20__testmultiplegenomes.RAST.CDS.708.
- S-Adenosyl-L-methionine + Tetrahydropteroyltri-L-glutamate -> S-Adenosyl-homocysteine + H+ + 5-Methyltetrahydropteroyltri-L-glutamate in the cytosol_0. Methyltransferase (EC 2.1.1.-), encoded by Lelliottia_amnigena_S20_bc20__testmultiplegenomes.RAST.CDS.3988 or Lelliottia_amnigena_S20_bc20__testmultiplegenomes.RAST.CDS.5754 or Lelliottia_amnigena_S20_bc20__testmultiplegenomes.RAST.CDS.3987 or Lelliottia_amnigena_S20_bc20__testmultiplegenomes.RAST.CDS.5755.
- S-Adenosyl-L-methionine + trans-Aconitate <-> S-Adenosyl-homocysteine + (E)-3-(Methoxycarbonyl)pent-2-enedioate in the cytosol_0. S adenosyl L methionine E prop 1 ene 1 2 3 tricarboxylate 2 O methyltransferase (EC 2.1.1.144), encoded by Lelliottia_amnigena_S20_bc20__testmultiplegenomes.RAST.CDS.6120.
- ATP + 1,2-Diacyl-sn-glycerol ditetradec-7-enoyl -> ADP + 1,2-ditetradec-7-enoyl-sn-glycerol 3-phosphate in the cytosol_0. diacylglycerol kinase (n-C14:1) (EC 2.7.1.107), encoded by Lelliottia_amnigena_S20_bc20__testmultiplegenomes.RAST.CDS.4786.
- CTP + 1,2-ditetradec-7-enoyl-sn-glycerol 3-phosphate -> PPi + H+ + CDP-1,2-ditetradec-7-enoylglycerol in the cytosol_0. CDP-diacylglycerol synthetase (n-C14:1) (EC 2.7.7.41), encoded by Lelliottia_amnigena_S20_bc20__testmultiplegenomes.RAST.CDS.4970 or Lelliottia_amnigena_S20_bc20__testmultiplegenomes.RAST.CDS.4969 or Lelliottia_amnigena_S20_bc20__testmultiplegenomes.RAST.CDS.4971.
- H2O + CDP-1,2-ditetradec-7-enoylglycerol -> CMP + H+ + 1,2-ditetradec-7-enoyl-sn-glycerol 3-phosphate in the cytosol_0. CDP-Diacylglycerol pyrophostatase (n-C14:1) (EC 3.6.1.26), encoded by Lelliottia_amnigena_S20_bc20__testmultiplegenomes.RAST.CDS.4132.
- ATP + 1,2-Dianteisoheptadecanoyl-sn-glycerol <-> ADP + 1,2-dianteisoheptadecanoyl-sn-glycerol 3-phosphate in the cytosol_0. anteisoheptadecanoyl-Diacylglycerol kinase (EC 2.7.1.107), encoded by Lelliottia_amnigena_S20_bc20__testmultiplegenomes.RAST.CDS.4786.
- CTP + 1,2-dianteisoheptadecanoyl-sn-glycerol 3-phosphate -> PPi + H+ + CDP-1,2-dianteisoheptadecanoylglycerol in the cytosol_0. anteisoheptadecanoyl-phosphatidate cytidylyltransferase (EC 2.7.7.41), encoded by Lelliottia_amnigena_S20_bc20__testmultiplegenomes.RAST.CDS.4970 or Lelliottia_amnigena_S20_bc20__testmultiplegenomes.RAST.CDS.4969 or Lelliottia_amnigena_S20_bc20__testmultiplegenomes.RAST.CDS.4971.
- 5-methyl-3-hydroxy-hexanoyl-ACP <-> H2O + 5-methyl-trans-hex-2-enoyl-ACP in the cytosol_0. 5-methyl-3-hydroxy-hexanoyl-ACP hydro-lyase (EC 4.2.1.0), encoded by Lelliottia_amnigena_S20_bc20__testmultiplegenomes.RAST.CDS.509 or Lelliottia_amnigena_S20_bc20__testmultiplegenomes.RAST.CDS.7544.
- NADH + H+ + 5-methyl-trans-hex-2-enoyl-ACP -> NAD + 5-methyl-hexanoyl-ACP in the cytosol_0. 5-methyl-trans-hex-2-enoyl-ACP:NAD+ oxidoreductase (A-specific) (EC 1.3.1.0), encoded by Lelliottia_amnigena_S20_bc20__testmultiplegenomes.RAST.CDS.708.
- O2 + FMNH2 + Sulfoacetate -> H2O + Glyoxalate + FMN + H+ + Sulfite in the cytosol_0. FMNH2-dependent monooxygenase (sulfoacetate), encoded by Lelliottia_amnigena_S20_bc20__testmultiplegenomes.RAST.CDS.7565 or Lelliottia_amnigena_S20_bc20__testmultiplegenomes.RAST.CDS.7564.
- NH3 + Glyoxalate -> H2O + Iminoglycine in the cytosol_0. RXN-13329, encoded by unknown gene.
- 2 H+ + phosphatidylserine ditetradecanoyl -> CO2 + phosphatidylethanolamine ditetradecanoyl in the cytosol_0. Phosphatidylserine decarboxylase (n-C14:0) (EC 4.1.1.65), encoded by Lelliottia_amnigena_S20_bc20__testmultiplegenomes.RAST.CDS.4953 or Lelliottia_amnigena_S20_bc20__testmultiplegenomes.RAST.CDS.4954.
- 7-methyl-3-hydroxy-octanoyl-ACP <-> H2O + 7-methyl-trans-oct-2-enoyl-ACP in the cytosol_0. 7-methyl-3-hydroxy-octanoyl-ACP hydro-lyase (EC 4.2.1.0), encoded by Lelliottia_amnigena_S20_bc20__testmultiplegenomes.RAST.CDS.509 or Lelliottia_amnigena_S20_bc20__testmultiplegenomes.RAST.CDS.7544.
- NADH + H+ + 7-methyl-trans-oct-2-enoyl-ACP -> NAD + 7-methyl-octanoyl-ACP in the cytosol_0. 7-methyl-trans-oct-2-enoyl-ACP:NAD+ oxidoreductase (A-specific) (EC 1.3.1.0), encoded by Lelliottia_amnigena_S20_bc20__testmultiplegenomes.RAST.CDS.708.
- Acetyl-CoA + Spermidine -> CoA + H+ + N8-Acetylspermidine in the cytosol_0. Spermidine acetyltransferase (N8) (EC 2.3.1.57), encoded by Lelliottia_amnigena_S20_bc20__testmultiplegenomes.RAST.CDS.6403.
- 2 GSH + H+ + Arsenate <-> H2O + Oxidized glutathione + Arsenite in the cytosol_0. arsenate reductase, encoded by Lelliottia_amnigena_S20_bc20__testmultiplegenomes.RAST.CDS.7331 or Lelliottia_amnigena_S20_bc20__testmultiplegenomes.RAST.CDS.7330.
- H2O + ATP + Selenomethionine -> Phosphate + PPi + H+ + Se-Adenosylselenomethionine in the cytosol_0. ATP L selenomethione S adenosyltransferase (EC 2.5.1.6), encoded by Lelliottia_amnigena_S20_bc20__testmultiplegenomes.RAST.CDS.2881 or Lelliottia_amnigena_S20_bc20__testmultiplegenomes.RAST.CDS.2880.
- O2 + L-Malate -> H2O2 + Oxaloacetate in the cytosol_0. (S)-Malate:oxygen oxidoreductase (EC 1.1.3.3), encoded by Lelliottia_amnigena_S20_bc20__testmultiplegenomes.RAST.CDS.1253.
- NAD + TTP -> NADP + H+ + dTDP in the cytosol_0. NAD kinase (dTTP) (EC 2.7.1.23), encoded by Lelliottia_amnigena_S20_bc20__testmultiplegenomes.RAST.CDS.2281 or Lelliottia_amnigena_S20_bc20__testmultiplegenomes.RAST.CDS.2280.
- 24 UDP-N-acetylglucosamine + Palmitoyllipoteichoic acid (n=24), linked, unsubstituted <-> 24 UDP + Palmitoyllipoteichoic acid (n=24), linked, N-acetyl-D-glucosamine in the cytosol_0. palmitoyl-lipoteichoic acid synthesis (n=24), linked, N-acetylglucosamine substituted (EC 2.7.8.-), encoded by Lelliottia_amnigena_S20_bc20__testmultiplegenomes.RAST.CDS.4063 or Lelliottia_amnigena_S20_bc20__testmultiplegenomes.RAST.CDS.4062.
- H2O + gly-pro-L -> Glycine + L-Proline in the cytosol_0. methionyl aminopeptidase, encoded by (Lelliottia_amnigena_S20_bc20__testmultiplegenomes.RAST.CDS.7488 or Lelliottia_amnigena_S20_bc20__testmultiplegenomes.RAST.CDS.4988 or Lelliottia_amnigena_S20_bc20__testmultiplegenomes.RAST.CDS.4987 or Lelliottia_amnigena_S20_bc20__testmultiplegenomes.RAST.CDS.7487) or Lelliottia_amnigena_S20_bc20__testmultiplegenomes.RAST.CDS.7784 or (Lelliottia_amnigena_S20_bc20__testmultiplegenomes.RAST.CDS.7568 or Lelliottia_amnigena_S20_bc20__testmultiplegenomes.RAST.CDS.7569) or (Lelliottia_amnigena_S20_bc20__testmultiplegenomes.RAST.CDS.3348 or Lelliottia_amnigena_S20_bc20__testmultiplegenomes.RAST.CDS.3349 or Lelliottia_amnigena_S20_bc20__testmultiplegenomes.RAST.CDS.3350 or Lelliottia_amnigena_S20_bc20__testmultiplegenomes.RAST.CDS.931) or Lelliottia_amnigena_S20_bc20__testmultiplegenomes.RAST.CDS.7784.
- L-Proline + Ubiquinone-8 -> H+ + 1-Pyrroline-5-carboxylate + Ubiquinol-8 in the cytosol_0. proline oxidase (EC 1.5.1.2), encoded by Lelliottia_amnigena_S20_bc20__testmultiplegenomes.RAST.CDS.7421 or Lelliottia_amnigena_S20_bc20__testmultiplegenomes.RAST.CDS.7426 or Lelliottia_amnigena_S20_bc20__testmultiplegenomes.RAST.CDS.7427 or Lelliottia_amnigena_S20_bc20__testmultiplegenomes.RAST.CDS.7423 or Lelliottia_amnigena_S20_bc20__testmultiplegenomes.RAST.CDS.7424 or Lelliottia_amnigena_S20_bc20__testmultiplegenomes.RAST.CDS.7425 or Lelliottia_amnigena_S20_bc20__testmultiplegenomes.RAST.CDS.7422.
- ATP + CoA + fa4 -> PPi + AMP + fa4coa in the cytosol_0. FACOAL150(anteiso) (EC 6.2.1.3), encoded by Lelliottia_amnigena_S20_bc20__testmultiplegenomes.RAST.CDS.2092 or Lelliottia_amnigena_S20_bc20__testmultiplegenomes.RAST.CDS.2091 or Lelliottia_amnigena_S20_bc20__testmultiplegenomes.RAST.CDS.2089 or Lelliottia_amnigena_S20_bc20__testmultiplegenomes.RAST.CDS.2090 or Lelliottia_amnigena_S20_bc20__testmultiplegenomes.RAST.CDS.6694 or Lelliottia_amnigena_S20_bc20__testmultiplegenomes.RAST.CDS.2093.
- Undecaprenyl diphospho N-acetyl-glucosamine + UDP-N-acetyl-D-mannosaminouronate <-> UDP + Undecaprenyl-diphospho-N-acetylglucosamine-N-acetylmannosaminuronate in the cytosol_0. UDP-N-acetyl-D-mannosaminuronic acid transferase, encoded by Lelliottia_amnigena_S20_bc20__testmultiplegenomes.RAST.CDS.4046.
- (R)-3-Hydroxyacyl-[acyl-carrier protein] <-> H2O + But-2-enoyl-[acyl-carrier protein] in the cytosol_0. 3-hydroxyacyl-[acyl-carrier-protein] dehydratase (n-C4:0) (EC 4.2.1.58), encoded by Lelliottia_amnigena_S20_bc20__testmultiplegenomes.RAST.CDS.7544.
- ATP + 1,2-Diisopentadecanoyl-sn-glycerol <-> ADP + 1,2-diisopentadecanoyl-sn-glycerol 3-phosphate in the cytosol_0. isopentadecanoyl-Diacylglycerol kinase (EC 2.7.1.107), encoded by Lelliottia_amnigena_S20_bc20__testmultiplegenomes.RAST.CDS.4786.
- CTP + 1,2-diisopentadecanoyl-sn-glycerol 3-phosphate -> PPi + H+ + CDP-1,2-diisopentadecanoylglycerol in the cytosol_0. isopentadecanoyl-phosphatidate cytidylyltransferase (EC 2.7.7.41), encoded by Lelliottia_amnigena_S20_bc20__testmultiplegenomes.RAST.CDS.4971 or Lelliottia_amnigena_S20_bc20__testmultiplegenomes.RAST.CDS.4969 or Lelliottia_amnigena_S20_bc20__testmultiplegenomes.RAST.CDS.4970.
- 24 UDP-N-acetylglucosamine + Anteisopentadecanoyllipoteichoic acid (n=24), linked, unsubstituted <-> 24 UDP + Anteisopentadecanoyllipoteichoic acid (n=24), linked, N-acetyl-D-glucosamine in the cytosol_0. anteisopentadecanoyl-lipoteichoic acid synthesis (n=24), linked, N-acetylglucosamine substituted (EC 2.7.8.-), encoded by Lelliottia_amnigena_S20_bc20__testmultiplegenomes.RAST.CDS.4063 or Lelliottia_amnigena_S20_bc20__testmultiplegenomes.RAST.CDS.4062.
- ATP + 1,2-Diacyl-sn-glycerol dihexadecanoyl -> ADP + 1,2-dihexadecanoyl-sn-glycerol 3-phosphate in the cytosol_0. diacylglycerol kinase (n-C16:0) (EC 2.7.1.107), encoded by Lelliottia_amnigena_S20_bc20__testmultiplegenomes.RAST.CDS.4786.
- CTP + 1,2-dihexadecanoyl-sn-glycerol 3-phosphate -> PPi + H+ + CDP-1,2-dihexadecanoylglycerol in the cytosol_0. CDP-diacylglycerol synthetase (n-C16:0) (EC 2.7.7.41), encoded by Lelliottia_amnigena_S20_bc20__testmultiplegenomes.RAST.CDS.4971 or Lelliottia_amnigena_S20_bc20__testmultiplegenomes.RAST.CDS.4969 or Lelliottia_amnigena_S20_bc20__testmultiplegenomes.RAST.CDS.4970.
- H2O + CDP-1,2-dihexadecanoylglycerol -> CMP + H+ + 1,2-dihexadecanoyl-sn-glycerol 3-phosphate in the cytosol_0. CDP-Diacylglycerol pyrophostatase (n-C16:0) (EC 3.6.1.26), encoded by Lelliottia_amnigena_S20_bc20__testmultiplegenomes.RAST.CDS.4132.
- NADH + H+ + 14-methyl-trans-pentadec-2-enoyl-ACP -> NAD + 14-methyl-pentadecanoyl-ACP in the cytosol_0. 14-methyl-trans-pentadec-2-enoyl-ACP:NAD+ oxidoreductase (A-specific) (EC 1.3.1.0), encoded by Lelliottia_amnigena_S20_bc20__testmultiplegenomes.RAST.CDS.708.